A KEGG organism pathway
Organism: Chiloscyllium plagiosum (whitespotted bambooshark) (Eukaryotes > Animals > other Vertebrates > Cartilaginous fishes)
Genes are placed on KEGG's reference pathway by orthology. The organism may not use every step.

## Reactions
- (Glc)3 (GlcNAc)2 (Man)9 (PP-Dol)1 + Protein asparagine => Dolichyl diphosphate + (Glc)3 (GlcNAc)2 (Man)9 (Asn)1. Protein asparagine + G00008 <=> Dolichyl diphosphate + G00009 (R05976, EC 2.4.99.18). Catalysed by dolichyl-diphosphooligosaccharide---protein glycosyltransferase: stt3a (122540734), stt3b (122564404); dolichyl-diphosphooligosaccharide---protein glycosyltransferase subunit 1 (ribophorin I): rpn1 (122558799); dolichyl-diphosphooligosaccharide---protein glycosyltransferase subunit 2 (ribophorin II): rpn2 (122560198); dolichyl-diphosphooligosaccharide---protein glycosyltransferase subunit DAD1/OST2: dad1 (122546652); dolichyl-diphosphooligosaccharide---protein glycosyltransferase subunit DDOST/WBP1: ddost (122540284); dolichyl-diphosphooligosaccharide---protein glycosyltransferase subunit MAGT1/TUSC3: 122557355, tusc3 (122549973); oligosaccharyltransferase complex subunit OSTC: ostc (122552267); transmembrane protein 258: tmem258 (122557875).
- (GlcNAc)2 (Man)9 (Asn)1 => (GlcNAc)2 (Man)8 (Asn)1. H2O + G00011 <=> D-Mannose + G10694 (R06722, EC 3.2.1.209). Catalysed by endoplasmic reticulum Man9GlcNAc2 1,2-alpha-mannosidase: man1b1b (122564767).
- (GlcNAc)2 (Man)8 (Asn)1 => (GlcNAc)2 (Man)5 (Asn)1. G10694 + 3 H2O <=> G00012 + 3 D-Mannose (R12479, EC 3.2.1.113). Catalysed by mannosyl-oligosaccharide alpha-1,2-mannosidase: man1a1 (122545255), man1a2 (122555195), 122563562.
- (GlcNAc)2 (Man)5 (Asn)1 => (GlcNAc)3 (Man)5 (Asn)1. UDP-N-acetyl-D-glucosamine + G00012 <=> UDP + G00013 (R05983, EC 2.4.1.101). Catalysed by alpha-1,3-mannosyl-glycoprotein beta-1,2-N-acetylglucosaminyltransferase: mgat1b (122541348).
- (GlcNAc)3 (Man)5 (Asn)1 => (GlcNAc)3 (Man)3 (Asn)1. G00013 + 2 H2O <=> G00014 + 2 alpha-D-Mannose (R05984, EC 3.2.1.114). Catalysed by alpha-mannosidase II: man2a2 (122542573), man2a1 (122560138).
- (GlcNAc)3 (Man)3 (Asn)1 => (GlcNAc)4 (Man)3 (Asn)1. UDP-N-acetyl-D-glucosamine + G00014 <=> UDP + G00015 (R05985, EC 2.4.1.143). Catalysed by alpha-1,6-mannosyl-glycoprotein beta-1,2-N-acetylglucosaminyltransferase: mgat2 (122553500).
- (GlcNAc)4 (Man)3 (Asn)1 => Core fucose. GDP-L-fucose + G00015 <=> GDP + Core fucose (R05988, EC 2.4.1.68). Catalysed by glycoprotein 6-alpha-L-fucosyltransferase: 122553704.
- Core fucose => (Gal)2 (GlcNAc)4 (LFuc)1 (Man)3 (Asn)1. 2 UDP-D-galactose + Core fucose <=> 2 UDP + G00017 (R05989, EC 2.4.1.38). Catalysed by beta-1,4-galactosyltransferase 1: 122558311; beta-1,4-galactosyltransferase 2: b4galt2 (122554287), 122565438; beta-1,4-galactosyltransferase 3: 122550586.
- (GlcNAc)3 (Man)3 (Asn)1 => (GlcNAc)3 (LFuc)1 (Man)3 (Asn)1. GDP-L-fucose + G00014 <=> GDP + G10770 (R09319, EC 2.4.1.68). Catalysed by glycoprotein 6-alpha-L-fucosyltransferase: 122553704.
- (Gal)1 (GlcNAc)3 (LFuc)1 (Man)3 (Asn)1 => (Gal)1 (GlcNAc)2 (LFuc)1 (Man)3 (Asn)1. G13057 + H2O <=> N-Acetyl-D-glucosamine + G13058 (R09323, EC 3.2.1.52). Catalysed by hexosaminidase: 122560743, 122562089.
- UDP-N-acetyl-D-glucosamine + N-Acetyl-D-glucosaminyldiphosphodolichol <=> UDP + N,N'-Chitobiosyldiphosphodolichol (R05970, EC 2.4.1.141). Catalysed by beta-1,4-N-acetylglucosaminyltransferase: alg13 (122557563); beta-1,4-N-acetylglucosaminyltransferase: alg14 (122554202).
- GDP-D-mannose + N,N'-Chitobiosyldiphosphodolichol <=> GDP + G00003 (R05972, EC 2.4.1.142). Catalysed by beta-1,4-mannosyltransferase: alg1 (122560505).
- GDP-D-mannose + G00003 <=> GDP + G00004 (R05973, EC 2.4.1.132). Catalysed by alpha-1,3/alpha-1,6-mannosyltransferase: alg2 (122549875).
- UDP-N-acetyl-D-glucosamine + G00015 <=> UDP + G00020 (R05987, EC 2.4.1.145). Catalysed by alpha-1,3-mannosylglycoprotein beta-1,4-N-acetylglucosaminyltransferase A/B: 122539369, mgat4b (122556463), mgat4a (122550868).
- G00005 + GDP-D-mannose <=> G10526 + GDP (R06127, EC 2.4.1.131). Catalysed by alpha-1,2-mannosyltransferase: alg11 (122550835).
- G10526 + GDP-D-mannose <=> G00006 + GDP (R06128, EC 2.4.1.131). Catalysed by alpha-1,2-mannosyltransferase: alg11.
- GDP-D-mannose + G00004 <=> GDP + G00005 (R06238, EC 2.4.1.257). Catalysed by alpha-1,3/alpha-1,6-mannosyltransferase: alg2.
- Dolichyl phosphate D-mannose + G00006 <=> Dolichyl phosphate + G10595 (R06258, EC 2.4.1.258). Catalysed by alpha-1,3-mannosyltransferase: alg3 (122556045).
- Dolichyl phosphate D-mannose + G10597 <=> Dolichyl phosphate + G00007 (R06261, EC 2.4.1.261). Catalysed by alpha-1,2-mannosyltransferase: alg9 (122540648).

## Interactions and regulation (reference wiring, genes placed by orthology)
- Key: -> activation, -| inhibition, => induced expression, =| repressed expression, --- binding, -+- dissociation, ..> indirect effect, -/- lost interaction, ... state change.
- man1b1b is linked to man1a1/man1a2/122563562 [MAN1A_C] (relation type not given)
- man1a1/man1a2/122563562 [MAN1A_C] is linked to mgat1b (relation type not given)
- mgat1b is linked to man2a2/man2a1 (relation type not given)
- man2a2/man2a1 is linked to mgat2 (relation type not given)

## Other genes on the map
- hexb (122558713): beta-hexosaminidase subunit beta isoform X1 [K12373; EC 3.2.1.52]
- 122563251: alpha-1,3-mannosyl-glycoprotein 4-beta-N-acetylglucosaminyltransferase C-like [K13748; EC 2.4.1.201, 2.4.1.145]
- 122557725: alpha-1,6-mannosyl-glycoprotein 4-beta-N-acetylglucosaminyltransferase-like [K13748; EC 2.4.1.201, 2.4.1.145]
- mgat4c (122559751): alpha-1,3-mannosyl-glycoprotein 4-beta-N-acetylglucosaminyltransferase C isoform X1 [K13748; EC 2.4.1.201, 2.4.1.145]
- 122554242: CMP-N-acetylneuraminate-beta-1,4-galactoside alpha-2,3-sialyltransferase-like isoform X1 [K00781; EC 2.4.3.6]
- 122557945: N-acetyl-beta-glucosaminyl-glycoprotein 4-beta-N-acetylgalactosaminyltransferase 1-like isoform X1 [K09657; EC 2.4.1.244]
- 122545264: carbohydrate sulfotransferase 8-like [K09672; EC 2.8.2.-]
- 122548822: carbohydrate sulfotransferase 9-like [K09673; EC 2.8.2.-]

## Compounds on the reference map, across all species
(GlcNAc)2 (Man)9 (Asn)1; (GlcNAc)2 (Man)5 (Asn)1; (GlcNAc)3 (Man)5 (Asn)1; (GlcNAc)3 (Man)3 (Asn)1; (GlcNAc)4 (Man)3 (Asn)1; Core fucose; (Gal)2 (GlcNAc)4 (LFuc)1 (Man)3 (Asn)1; (GlcNAc)4 (Man)3 (Xyl)1 (Asn)1; (GlcNAc)2 (Man)9 (Asn)1; (GlcNAc)3 (LFuc)2 (Man)3; (GlcNAc)2 (LFuc)1 (Man)3 (Xyl)1 (Asn)1; (GlcNAc)2 (Man)8 (Asn)1; (Gal)2 (GlcNAc)4 (LFuc)1 (Man)3 (Neu5Ac)2 (Asn)1; (GlcNAc)3 (LFuc)1 (Man)3 (Asn)1; (GlcNAc)2 (Man)10 (Asn)1; (GlcNAc)2 (LFuc)2 (Man)3 (Asn)1; (GalNAc)2 (GlcNAc)4 (LFuc)1 (Man)3 (Asn)1; (GlcNAc)2 (Man)13 (Asn)1; (GalNAc)2 (GlcNAc)4 (LFuc)1 (Man)3 (S)2 (Asn)1; (Gal)2 (GlcNAc)4 (LFuc)3 (Man)3 (Xyl)1 (Asn)1; (GlcNAc)2 (Man)15 (Asn)1; (GlcNAc)2 (Man)15 (Asn)1; (GlcNAc)2 (Man)19 (Asn)1; (GlcNAc)2 (Man)23 (Asn)1; (GlcNAc)2 (Man)24 (P)1 (Asn)1; (GlcNAc)2 (Man)31 (P)1 (Asn)1; (Gal)2 (GlcNAc)4 (LFuc)1 (Man)3 (Xyl)1 (Asn)1; (GlcNAc)4 (LFuc)1 (Man)3 (Xyl)1 (Asn)1; (Gal)1 (GlcNAc)3 (LFuc)1 (Man)3 (Asn)1; (Gal)1 (GlcNAc)2 (LFuc)1 (Man)3 (Asn)1; (Gal)1 (GlcNAc)2 (LFuc)2 (Man)3 (Asn)1

This pathway is Various types of N-glycan biosynthesis - Chiloscyllium plagiosum (whitespotted bambooshark).
KEGG pathway cpla00513
Class: Metabolism > Glycan biosynthesis and metabolism

## Modules complete in this genome
- N-glycosylation by oligosaccharyltransferase (M00072)

## Related pathways
- N-Glycan biosynthesis
